Organism: Tepidimonas taiwanensis LMG 22826, genome GCF_020162115.1 (Betaproteobacteria); 2 of 2 orthologous groups of one pathway present.

- AdhE, Succinate-semialdehyde dehydrogenase (COG1012; EC 1.2.1.16): LCC91_RS02800 (WP_043703121.1, 492 aa), LCC91_RS09195 (WP_143897970.1, 484 aa), LCC91_RS11530 (WP_143898079.1, 508 aa), LCC91_RS12220 (WP_043702657.1, 494 aa), LCC91_RS12395 (WP_224440949.1, 600 aa)
- PutA, Proline dehydrogenase (COG0506; EC 1.5.5.2): LCC91_RS00390 (WP_143897656.1, 1202 aa)

Pathway or system: Proline degradation.
